Aminoacyl-tRNA synthetases in Paludibacterium paludis BCRC 80514

Genome GCF_018802605.1 (Betaproteobacteria); 22 of 26 orthologous groups present.

- AlaS, Alanyl-tRNA synthetase (COG0013; EC 6.1.1.7): JNO50_RS08310 (WP_189534453.1, 877 aa)
- ArgS, Arginyl-tRNA synthetase (COG0018; EC 6.1.1.19): JNO50_RS06210 (WP_189531211.1, 572 aa)
- AspS, Aspartyl-tRNA synthetase (COG0173; EC 6.1.1.12): JNO50_RS16285 (WP_189531384.1, 596 aa)
- CysS, Cysteinyl-tRNA synthetase (COG0215; EC 6.1.1.16): JNO50_RS00355 (WP_189532665.1, 459 aa), JNO50_RS06755 (WP_189531001.1, 452 aa)
- GatA, Asp-tRNAAsn/Glu-tRNAGln amidotransferase A subunit or related amidase (COG0154; EC 6.3.5.7): JNO50_RS06000 (WP_215796508.1, 498 aa), JNO50_RS18585 (WP_189531880.1, 483 aa)
- GatB, Asp-tRNAAsn/Glu-tRNAGln amidotransferase B subunit (COG0064): JNO50_RS18580 (WP_189531882.1, 476 aa)
- GatC, Asp-tRNAAsn/Glu-tRNAGln amidotransferase C subunit (COG0721): JNO50_RS18590 (WP_189531878.1, 95 aa)
- GlyS, Glycyl-tRNA synthetase beta subunit (COG0751; EC 6.1.1.14): JNO50_RS04495 (WP_189535117.1, 686 aa)
- GlyQ, Glycyl-tRNA synthetase alpha subunit (COG0752; EC 6.1.1.14): JNO50_RS04485 (WP_189535115.1, 296 aa)
- HisS, Histidyl-tRNA synthetase (COG0124; EC 6.1.1.21): JNO50_RS13525 (WP_189530763.1, 423 aa), JNO50_RS13655 (WP_189530725.1, 421 aa), JNO50_RS13660 (WP_189530722.1, 611 aa)
- IleS, Isoleucyl-tRNA synthetase (COG0060; EC 6.1.1.5): JNO50_RS04350 (WP_189535061.1, 928 aa)
- LeuS, Leucyl-tRNA synthetase (COG0495; EC 6.1.1.4): JNO50_RS01210 (WP_189533710.1, 872 aa)
- LysU, Lysyl-tRNA synthetase (class II) (COG1190; EC 6.1.1.6): JNO50_RS15280 (WP_189530149.1, 498 aa)
- MetG, Methionyl-tRNA synthetase (COG0143; EC 6.1.1.10): JNO50_RS14635 (WP_189530396.1, 685 aa)
- PheS, Phenylalanyl-tRNA synthetase alpha subunit (COG0016; EC 6.1.1.20): JNO50_RS05790 (WP_189532509.1, 327 aa)
- PheT, Phenylalanyl-tRNA synthetase beta subunit (COG0072; EC 6.1.1.20): JNO50_RS05795 (WP_189532511.1, 787 aa)
- ProS, Prolyl-tRNA synthetase (COG0442; EC 6.1.1.15): JNO50_RS01410 (WP_189533637.1, 570 aa)
- SerS, Seryl-tRNA synthetase (COG0172; EC 6.1.1.11): JNO50_RS05985 (WP_189531302.1, 428 aa)
- TrpS, Tryptophanyl-tRNA synthetase (COG0180; EC 6.1.1.2): JNO50_RS04050 (WP_189536458.1, 340 aa), JNO50_RS15545 (WP_189530065.1, 401 aa)
- TyrS, Tyrosyl-tRNA synthetase (COG0162; EC 6.1.1.1): JNO50_RS05825 (WP_189532523.1, 426 aa), JNO50_RS09815 (WP_189535343.1, 402 aa)
- ThrS, Threonyl-tRNA synthetase (COG0441; EC 6.1.1.3): JNO50_RS05770 (WP_189532504.1, 633 aa)
- ValS, Valyl-tRNA synthetase (COG0525; EC 6.1.1.9): JNO50_RS08875 (WP_189534935.1, 937 aa)
Not found in this genome: AsnS (COG0017), GRS1 (COG0423), LysS (COG1384), SepRS (COG2024)
